Mycobactin biosynthesis in Nocardia nova

Class: Siderophore biosynthesis. Proteins placed by automatic annotation (unreviewed entries).

Other members. Genes: C5F51_36390 (A0A2S5ZUC9), C5F51_35180 (A0A2S5ZV03), C5F51_32910 (A0A2S5ZW63), C5F51_31130 (A0A2S5ZXA1), C5F51_31125 (A0A2S5ZXL1), C5F51_23665 (A0A2S6A1V0), C5F51_21335 (A0A2S6A2T1), C5F51_18545 (A0A2S6A3T7), C5F51_19335 (A0A2S6A491), C5F51_18670 (A0A2S6A4A6), C5F51_13685 (A0A2S6A778), C5F51_13455 (A0A2S6A785), C5F51_13490 (A0A2S6A7B2), C5F51_13450 (A0A2S6A7C0), C5F51_13690 (A0A2S6A7M3), C5F51_06780 (A0A2S6AC03)
